Target: Evx1
Organism: Rattus norvegicus (translated from human by orthology)
Evidence: text mining, prediction, high-throughput screens or automatic expansion of pathway diagrams; not curated as such by hand
Identifier: F1LQ30

Text-mined or predicted regulation:
- Transcription factors without a cited paper, each regulates transcription of Evx1: A0A8I5ZMQ8, Egr1, Tfap2c [PAZAR, DoRothEA confidence D]; A0A8I6AEB9 [ReMap, DoRothEA confidence D]; Suz12 [ENCODE-proximal]